# Lipoic acid metabolism - Shewanella vesiculosa
KEGG pathway svm00785
Organism: Shewanella vesiculosa (Prokaryotes > Bacteria > other Gammaproteobacteria > Shewanella)
Derived from the reference map by orthology, which does not show that the pathway is active here.
Only part of this genome's gene assignments is listed here.
Class: Metabolism > Metabolism of cofactors and vitamins

[Pyruvate oxidation, pyruvate => acetyl-CoA (module M00307, complete in this genome)]
Step 1: Pyruvate + Thiamin diphosphate => 2-(alpha-Hydroxyethyl)thiamine diphosphate. Pyruvate + Thiamin diphosphate <=> 2-(alpha-Hydroxyethyl)thiamine diphosphate + CO2 (R00014, EC 1.2.4.1). Catalysed by pyruvate dehydrogenase E1 component: aceE (KDH10_003379).
Step 2: 2-(alpha-Hydroxyethyl)thiamine diphosphate + Enzyme N6-(lipoyl)lysine <=> [Dihydrolipoyllysine-residue acetyltransferase] S-acetyldihydrolipoyllysine + Thiamin diphosphate (R03270, EC 1.2.4.1). Catalysed by pyruvate dehydrogenase E1 component: aceE.
Step 3: [Dihydrolipoyllysine-residue acetyltransferase] S-acetyldihydrolipoyllysine => Acetyl-CoA + Enzyme N6-(dihydrolipoyl)lysine. Acetyl-CoA + Enzyme N6-(dihydrolipoyl)lysine <=> CoA + [Dihydrolipoyllysine-residue acetyltransferase] S-acetyldihydrolipoyllysine (R02569, EC 2.3.1.12). Catalysed by pyruvate dehydrogenase E2 component (dihydrolipoyllysine-residue acetyltransferase): aceF (KDH10_003380).
- Alternative to steps 1-3: Pyruvate => Acetyl-CoA. Pyruvate + CoA + NAD+ <=> Acetyl-CoA + CO2 + NADH + H+ (R00209, EC 1.2.1.104). Catalysed by pyruvate dehydrogenase E1 component: aceE; dihydrolipoyl dehydrogenase: lpdA (KDH10_003381); pyruvate dehydrogenase E2 component (dihydrolipoyllysine-residue acetyltransferase): aceF.
Step 4: Enzyme N6-(dihydrolipoyl)lysine <=> Enzyme N6-(lipoyl)lysine. Enzyme N6-(dihydrolipoyl)lysine + NAD+ <=> Enzyme N6-(lipoyl)lysine + NADH + H+ (R07618, EC 1.8.1.4). Catalysed by dihydrolipoyl dehydrogenase: lpdA.

[Lipoic acid biosynthesis, plants and bacteria, octanoyl-ACP => dihydrolipoyl-E2/H (module M00881, complete in this genome)]
Step 1: Octanoyl-[acp] => [Lipoyl-carrier protein E2]-N6-octanoyl-L-lysine. Octanoyl-[acp] + Lipoyl-carrier protein E2 <=> [Lipoyl-carrier protein E2]-N6-octanoyl-L-lysine + Acyl-carrier protein (R12427, EC 2.3.1.181). Catalysed by lipoyl(octanoyl) transferase: lipB (KDH10_003901).
Step 2: [Lipoyl-carrier protein E2]-N6-octanoyl-L-lysine => Enzyme N6-(dihydrolipoyl)lysine. [Lipoyl-carrier protein E2]-N6-octanoyl-L-lysine + [Fe-S] cluster scaffold protein carrying a [4Fe-4S]2+ cluster + 2 S-Adenosyl-L-methionine + 2 Reduced [2Fe-2S] ferredoxin + 8 H+ <=> Enzyme N6-(dihydrolipoyl)lysine + [Fe-S] cluster scaffold protein + 2 Hydrogen sulfide + 4 Fe2+ + 2 L-Methionine + 2 5'-Deoxyadenosine + 2 Oxidized [2Fe-2S] ferredoxin (R12423, EC 2.8.1.8). Catalysed by lipoyl synthase: lipA (KDH10_003900).
Step 3: From the substrate of step 1: Octanoyl-[acp] => [Glycine cleavage system H]-N6-octanoyl-L-lysine. Octanoyl-[acp] + Glycine cleavage system H <=> [Glycine cleavage system H]-N6-octanoyl-L-lysine + Acyl-carrier protein (R12428, EC 2.3.1.181). Catalysed by lipoyl(octanoyl) transferase: lipB.
Step 4: [Glycine cleavage system H]-N6-octanoyl-L-lysine => Dihydrolipoylprotein. [Glycine cleavage system H]-N6-octanoyl-L-lysine + [Fe-S] cluster scaffold protein carrying a [4Fe-4S]2+ cluster + 2 S-Adenosyl-L-methionine + 2 Reduced [2Fe-2S] ferredoxin + 8 H+ <=> Dihydrolipoylprotein + [Fe-S] cluster scaffold protein + 2 Hydrogen sulfide + 4 Fe2+ + 2 L-Methionine + 2 5'-Deoxyadenosine + 2 Oxidized [2Fe-2S] ferredoxin (R12424, EC 2.8.1.8). Catalysed by lipoyl synthase: lipA.

[Glycine cleavage system (module M00621, complete in this genome)]
Step 1: Glycine + Lipoylprotein <=> [Protein]-S8-aminomethyldihydrolipoyllysine + CO2 (R03425, EC 1.4.4.2). Catalysed by glycine cleavage system P protein (glycine dehydrogenase): gcvP (KDH10_002298).
Step 2: [Protein]-S8-aminomethyldihydrolipoyllysine + Tetrahydrofolate <=> Dihydrolipoylprotein + 5,10-Methylenetetrahydrofolate + Ammonia (R04125, EC 2.1.2.10). Catalysed by glycine cleavage system T protein (aminomethyltransferase): gcvT (KDH10_002300).
Step 3: Dihydrolipoylprotein <=> Lipoylprotein. Dihydrolipoylprotein + NAD+ <=> Lipoylprotein + NADH + H+ (R03815, EC 1.8.1.4). Catalysed by dihydrolipoyl dehydrogenase: lpdA.
Step 4: From the substrate of step 2: Glycine + Tetrahydrofolate => Ammonia + 5,10-Methylenetetrahydrofolate. Glycine + Tetrahydrofolate + NAD+ <=> 5,10-Methylenetetrahydrofolate + Ammonia + CO2 + NADH + H+ (R01221, EC 1.4.1.27). Catalysed by glycine cleavage system P protein (glycine dehydrogenase): gcvP; dihydrolipoyl dehydrogenase: lpdA; glycine cleavage system T protein (aminomethyltransferase): gcvT; glycine cleavage system H protein: gcvH (KDH10_002299).

[Further reactions]
- Links Enzyme N6-(dihydrolipoyl)lysine + 2-Methylpropanoyl-CoA and [Dihydrolipoyllysine-residue (2-methylpropanoyl)transferase] S-(2-methylpropanoyl)dihydrolipoyllysine. 2-Methylpropanoyl-CoA + Enzyme N6-(dihydrolipoyl)lysine <=> CoA + [Dihydrolipoyllysine-residue (2-methylpropanoyl)transferase] S-(2-methylpropanoyl)dihydrolipoyllysine (R02662, EC 2.3.1.168). Catalysed by 2-oxoisovalerate dehydrogenase E2 component (dihydrolipoyl transacylase): KDH10_000906.
- Links Enzyme N6-(dihydrolipoyl)lysine + (S)-2-Methylbutanoyl-CoA and [Dihydrolipoyllysine-residue (2-methylpropanoyl)transferase] S-(2-methylbutanoyl)dihydrolipoyllysine. (S)-2-Methylbutanoyl-CoA + Enzyme N6-(dihydrolipoyl)lysine <=> CoA + [Dihydrolipoyllysine-residue (2-methylpropanoyl)transferase] S-(2-methylbutanoyl)dihydrolipoyllysine (R03174, EC 2.3.1.168). Catalysed by 2-oxoisovalerate dehydrogenase E2 component (dihydrolipoyl transacylase): KDH10_000906.
- Links Enzyme N6-(dihydrolipoyl)lysine + 3-Methylbutanoyl-CoA and [Dihydrolipoyllysine-residue (2-methylpropanoyl)transferase] S-(3-methylbutanoyl)dihydrolipoyllysine. 3-Methylbutanoyl-CoA + Enzyme N6-(dihydrolipoyl)lysine <=> CoA + [Dihydrolipoyllysine-residue (2-methylpropanoyl)transferase] S-(3-methylbutanoyl)dihydrolipoyllysine (R04097, EC 2.3.1.168). Catalysed by 2-oxoisovalerate dehydrogenase E2 component (dihydrolipoyl transacylase): KDH10_000906.
- 2-Oxoglutarate + Thiamin diphosphate => 3-Carboxy-1-hydroxypropyl-ThPP. 2-Oxoglutarate + Thiamin diphosphate <=> 3-Carboxy-1-hydroxypropyl-ThPP + CO2 (R00621, EC 1.2.4.2). Catalysed by 2-oxoglutarate dehydrogenase E1 component: sucA (KDH10_000613).
- 3-Carboxy-1-hydroxypropyl-ThPP + Enzyme N6-(lipoyl)lysine <=> [Dihydrolipoyllysine-residue succinyltransferase] S-succinyldihydrolipoyllysine + Thiamin diphosphate (R03316, EC 1.2.4.2). Catalysed by 2-oxoglutarate dehydrogenase E1 component: sucA.
- Links Thiamin diphosphate + 3-Methyl-2-oxobutanoic acid and 2-Methyl-1-hydroxypropyl-ThPP. 3-Methyl-2-oxobutanoic acid + Thiamin diphosphate <=> 2-Methyl-1-hydroxypropyl-ThPP + CO2 (R07599, EC 1.2.4.4). Catalysed by 2-oxoisovalerate dehydrogenase E1 component subunit beta: KDH10_000905.
- Links 2-Methyl-1-hydroxypropyl-ThPP + Enzyme N6-(lipoyl)lysine and Thiamin diphosphate + [Dihydrolipoyllysine-residue (2-methylpropanoyl)transferase] S-(2-methylpropanoyl)dihydrolipoyllysine. 2-Methyl-1-hydroxypropyl-ThPP + Enzyme N6-(lipoyl)lysine <=> [Dihydrolipoyllysine-residue (2-methylpropanoyl)transferase] S-(2-methylpropanoyl)dihydrolipoyllysine + Thiamin diphosphate (R07600, EC 1.2.4.4). Catalysed by 2-oxoisovalerate dehydrogenase E1 component subunit beta: KDH10_000905.
- Links Thiamin diphosphate + 4-Methyl-2-oxopentanoate and 3-Methyl-1-hydroxybutyl-ThPP. 4-Methyl-2-oxopentanoate + Thiamin diphosphate <=> 3-Methyl-1-hydroxybutyl-ThPP + CO2 (R07601, EC 1.2.4.4). Catalysed by 2-oxoisovalerate dehydrogenase E1 component subunit beta: KDH10_000905.
- Links 3-Methyl-1-hydroxybutyl-ThPP + Enzyme N6-(lipoyl)lysine and Thiamin diphosphate + [Dihydrolipoyllysine-residue (2-methylpropanoyl)transferase] S-(3-methylbutanoyl)dihydrolipoyllysine. 3-Methyl-1-hydroxybutyl-ThPP + Enzyme N6-(lipoyl)lysine <=> [Dihydrolipoyllysine-residue (2-methylpropanoyl)transferase] S-(3-methylbutanoyl)dihydrolipoyllysine + Thiamin diphosphate (R07602, EC 1.2.4.4). Catalysed by 2-oxoisovalerate dehydrogenase E1 component subunit beta: KDH10_000905.
- Links Thiamin diphosphate + (S)-3-Methyl-2-oxopentanoic acid and 2-Methyl-1-hydroxybutyl-ThPP. (S)-3-Methyl-2-oxopentanoic acid + Thiamin diphosphate <=> 2-Methyl-1-hydroxybutyl-ThPP + CO2 (R07603, EC 1.2.4.4). Catalysed by 2-oxoisovalerate dehydrogenase E1 component subunit beta: KDH10_000905.
- Links 2-Methyl-1-hydroxybutyl-ThPP + Enzyme N6-(lipoyl)lysine and Thiamin diphosphate + [Dihydrolipoyllysine-residue (2-methylpropanoyl)transferase] S-(2-methylbutanoyl)dihydrolipoyllysine. 2-Methyl-1-hydroxybutyl-ThPP + Enzyme N6-(lipoyl)lysine <=> [Dihydrolipoyllysine-residue (2-methylpropanoyl)transferase] S-(2-methylbutanoyl)dihydrolipoyllysine + Thiamin diphosphate (R07604, EC 1.2.4.4). Catalysed by 2-oxoisovalerate dehydrogenase E1 component subunit beta: KDH10_000905.
- [Dihydrolipoyllysine-residue succinyltransferase] S-glutaryldihydrolipoyllysine => Enzyme N6-(dihydrolipoyl)lysine + Glutaryl-CoA. Glutaryl-CoA + Enzyme N6-(dihydrolipoyl)lysine <=> CoA + [Dihydrolipoyllysine-residue succinyltransferase] S-glutaryldihydrolipoyllysine (R02571, EC 2.3.1.61). Catalysed by 2-oxoglutarate dehydrogenase E2 component (dihydrolipoamide succinyltransferase): odhB (KDH10_000614).
- [Dihydrolipoyllysine-residue succinyltransferase] S-succinyldihydrolipoyllysine => Succinyl-CoA + Enzyme N6-(dihydrolipoyl)lysine. Succinyl-CoA + Enzyme N6-(dihydrolipoyl)lysine <=> CoA + [Dihydrolipoyllysine-residue succinyltransferase] S-succinyldihydrolipoyllysine (R02570, EC 2.3.1.61). Catalysed by 2-oxoglutarate dehydrogenase E2 component (dihydrolipoamide succinyltransferase): odhB.

[Modules complete in this genome]
- Glycine cleavage system (M00621)
- Pyruvate oxidation, pyruvate => acetyl-CoA (M00307)
- Lipoic acid biosynthesis, plants and bacteria, octanoyl-ACP => dihydrolipoyl-E2/H (M00881)
